# Neuroactive ligand signaling - Spodoptera litura (tobacco cutworm)
KEGG pathway sliu04082
Organism: Spodoptera litura (tobacco cutworm) (Eukaryotes > Animals > Insects > Lepidoptera)
Genes are placed on KEGG's reference pathway by orthology. The organism may not use every step.
Class: Environmental Information Processing > Signaling molecules and interaction

## Interactions and regulation (reference wiring, genes placed by orthology)
  Galphaq activates Plc21C/norpA.
  Plc21C/norpA is linked to Pkc53E via Diacylglycerol.

## Genes
  Galphaq (111355369): guanine nucleotide-binding protein G(q) subunit alpha isoform X1 [K04634]
  Plc21C (111348066): 1-phosphatidylinositol 4,5-bisphosphate phosphodiesterase classes I and II isoform X1 [K05858; EC 3.1.4.11]
  norpA (111356498): 1-phosphatidylinositol 4,5-bisphosphate phosphodiesterase isoform X1 [K05858; EC 3.1.4.11]
  Pkc53E (111364995): protein kinase C, brain isozyme [K02677; EC 2.7.11.13]
